Protein glycosylation in Rhipicephalus pulchellus

Class: Protein modification. Proteins placed by automatic annotation (unreviewed entries).

Member: alpha-1,3-mannosyl-glycoprotein 2-beta-N-acetylglucosaminyltransferase (EC 2.4.1.101). Genes: L7MAV9, L7MG01, L7MI16
  N(4)-(alpha-D-Man-(1->3)-[alpha-D-Man-(1->3)-[alpha-D-Man-(1->6)]-alpha-D-Man-(1->6)]-beta-D-Man-(1->4)-beta-D-GlcNAc-(1->4)-beta-D-GlcNAc)-L-asparaginyl-[protein] (N-glucan mannose isomer 5A1,2) + UDP-N-acetyl-alpha-D-glucosamine = N(4)-{beta-D-GlcNAc-(1->2)-alpha-D-Man-(1->3)-[alpha-D-Man-(1->3)-[alpha-D-Man-(1->6)]-alpha-D-Man-(1->6)]-beta-D-Man-(1->4)-beta-D-GlcNAc-(1->4)-beta-D-GlcNAc}-L-asparaginyl-[protein] + UDP + H(+) [RHEA:11456]
Member: alpha-1,6-mannosyl-glycoprotein 2-beta-N-acetylglucosaminyltransferase (EC 2.4.1.143). Genes: L7MF02
  an N(4)-{beta-D-GlcNAc-(1->2)-alpha-D-Man-(1->3)-[alpha-D-Man-(1->6)]-beta-D-Man-(1->4)-beta-D-GlcNAc-(1->4)-beta-D-GlcNAc}-L-asparaginyl-[protein] + UDP-N-acetyl-alpha-D-glucosamine = N(4)-{beta-D-GlcNAc-(1->2)-alpha-D-Man-(1->3)-[beta-D-GlcNAc-(1->2)-alpha-D-Man-(1->6)]-beta-D-Man-(1->4)-beta-D-GlcNAc-(1->4)-beta-D-GlcNAc}-L-asparaginyl-[protein] + UDP + H(+) [RHEA:12941]
Member: dolichyldiphosphatase (EC 3.6.1.43). Genes: L7MCR8
  a di-trans,poly-cis-dolichyl diphosphate + H2O = a di-trans,poly-cis-dolichyl phosphate + phosphate + H(+) [RHEA:14385]
Member: dolichyl-phosphate-mannose--protein mannosyltransferase (EC 2.4.1.109). Genes: L7LSW6, L7ME23, L7MFX8
  a di-trans,poly-cis-dolichyl beta-D-mannosyl phosphate + L-seryl-[protein] = 3-O-(alpha-D-mannosyl)-L-seryl-[protein] + a di-trans,poly-cis-dolichyl phosphate + H(+) [RHEA:17377]
  a di-trans,poly-cis-dolichyl beta-D-mannosyl phosphate + L-threonyl-[protein] = 3-O-(alpha-D-mannosyl)-L-threonyl-[protein] + a di-trans,poly-cis-dolichyl phosphate + H(+) [RHEA:53396]
Member: dolichyl-phosphate beta-D-mannosyltransferase (EC 2.4.1.83). Genes: L7MEE2
  a di-trans,poly-cis-dolichyl phosphate + GDP-alpha-D-mannose = a di-trans,poly-cis-dolichyl beta-D-mannosyl phosphate + GDP [RHEA:21184]
Member: dolichyl-diphosphooligosaccharide--protein glycotransferase (EC 2.4.99.18). Genes: L7LZX3
  a di-trans,poly-cis-dolichyl diphosphooligosaccharide + L-asparaginyl-[protein] = N(4)-(oligosaccharide-(1->4)-N-acetyl-beta-D-glucosaminyl-(1->4)-N-acetyl-beta-D-glucosaminyl)-L-asparaginyl-[protein] + a di-trans,poly-cis-dolichyl diphosphate + H(+) [RHEA:22980]
Member: galactosylgalactosylxylosylprotein 3-beta-glucuronosyltransferase (EC 2.4.1.135). Genes: L7M8B4
  3-O-(beta-D-galactosyl-(1->3)-beta-D-galactosyl-(1->4)-beta-D-xylosyl)-L-seryl-[protein] + UDP-alpha-D-glucuronate = 3-O-(beta-D-GlcA-(1->3)-beta-D-Gal-(1->3)-beta-D-Gal-(1->4)-beta-D-Xyl)-L-seryl-[protein] + UDP + H(+) [RHEA:24168]
Member: GDP-Man:Man1GlcNAc2-PP-dolichol alpha-1,3-mannosyltransferase (EC 2.4.1.132); GDP-Man:Man2GlcNAc2-PP-dolichol alpha-1,6-mannosyltransferase (EC 2.4.1.257). Genes: L7LWX6, L7LXN9
  a beta-D-Man-(1->4)-beta-D-GlcNAc-(1->4)-alpha-D-GlcNAc-diphospho-di-trans,poly-cis-dolichol + GDP-alpha-D-mannose = an alpha-D-Man-(1->3)-beta-D-Man-(1->4)-beta-D-GlcNAc-(1->4)-alpha-D-GlcNAc-diphospho-di-trans,poly-cis-dolichol + GDP + H(+) [RHEA:29515]
  an alpha-D-Man-(1->3)-beta-D-Man-(1->4)-beta-D-GlcNAc-(1->4)-alpha-D-GlcNAc-diphospho-di-trans,poly-cis-dolichol + GDP-alpha-D-mannose = an alpha-D-Man-(1->3)-[alpha-D-Man-(1->6)]-beta-D-Man-(1->4)-beta-D-GlcNAc-(1->4)-alpha-D-GlcNAc-diphospho-di-trans,poly-cis-dolichol + GDP + H(+) [RHEA:29519]
Member: GDP-Man:Man2GlcNAc2-PP-dolichol alpha-1,6-mannosyltransferase (EC 2.4.1.257); GDP-Man:Man1GlcNAc2-PP-dolichol alpha-1,3-mannosyltransferase (EC 2.4.1.132). Genes: L7MGG8
  an alpha-D-Man-(1->3)-beta-D-Man-(1->4)-beta-D-GlcNAc-(1->4)-alpha-D-GlcNAc-diphospho-di-trans,poly-cis-dolichol + GDP-alpha-D-mannose = an alpha-D-Man-(1->3)-[alpha-D-Man-(1->6)]-beta-D-Man-(1->4)-beta-D-GlcNAc-(1->4)-alpha-D-GlcNAc-diphospho-di-trans,poly-cis-dolichol + GDP + H(+) [RHEA:29519]
  a beta-D-Man-(1->4)-beta-D-GlcNAc-(1->4)-alpha-D-GlcNAc-diphospho-di-trans,poly-cis-dolichol + GDP-alpha-D-mannose = an alpha-D-Man-(1->3)-beta-D-Man-(1->4)-beta-D-GlcNAc-(1->4)-alpha-D-GlcNAc-diphospho-di-trans,poly-cis-dolichol + GDP + H(+) [RHEA:29515]
Member: dolichyl-P-Man:Man7GlcNAc2-PP-dolichol alpha-1,6-mannosyltransferase (EC 2.4.1.260). Genes: L7MES6, L7MF47
  an alpha-D-Man-(1->2)-alpha-D-Man-(1->2)-alpha-D-Man-(1->3)-[alpha-D-Man-(1->2)-alpha-D-Man-(1->3)-alpha-D-Man-(1->6)]-beta-D-Man-(1->4)-beta-D-GlcNAc-(1->4)-alpha-D-GlcNAc-diphospho-di-trans,poly-cis-dolichol + a di-trans,poly-cis-dolichyl beta-D-mannosyl phosphate = an alpha-D-Man-(1->2)-alpha-D-Man-(1->2)-alpha-D-Man-(1->3)-[alpha-D-Man-(1->2)-alpha-D-Man-(1->3)-[alpha-D-Man-(1->6)]-alpha-D-Man-(1->6)]-beta-D-Man-(1->4)-beta-D-GlcNAc-(1->4)-alpha-D-GlcNAc-diphospho-di-trans,poly-cis-dolichol + a di-trans,poly-cis-dolichyl phosphate + H(+) [RHEA:29535]
Member: polypeptide N-acetylgalactosaminyltransferase (EC 2.4.1.41). Genes: L7LTF7, L7M0Z7, L7M9X6
  L-threonyl-[protein] + UDP-N-acetyl-alpha-D-galactosamine = a 3-O-[N-acetyl-alpha-D-galactosaminyl]-L-threonyl-[protein] + UDP + H(+) [RHEA:52424]
  L-seryl-[protein] + UDP-N-acetyl-alpha-D-galactosamine = a 3-O-[N-acetyl-alpha-D-galactosaminyl]-L-seryl-[protein] + UDP + H(+) [RHEA:23956]
Member: ditrans,polycis-polyprenyl diphosphate synthase [(2E,6E)-farnesyl diphosphate specific] (EC 2.5.1.87). Genes: L7LQU4, L7LTM6, L7M103
  n isopentenyl diphosphate + (2E,6E)-farnesyl diphosphate = a di-trans,poly-cis-polyprenyl diphosphate + n diphosphate [RHEA:53008]
Member: dolichyl-phosphate-mannose--protein mannosyltransferase (EC 2.4.1.109). Genes: L7LTG1, L7LWA1, L7LZW9, L7M7K2
  a di-trans,poly-cis-dolichyl beta-D-mannosyl phosphate + L-threonyl-[protein] = 3-O-(alpha-D-mannosyl)-L-threonyl-[protein] + a di-trans,poly-cis-dolichyl phosphate + H(+) [RHEA:53396]
  a di-trans,poly-cis-dolichyl beta-D-mannosyl phosphate + L-seryl-[protein] = 3-O-(alpha-D-mannosyl)-L-seryl-[protein] + a di-trans,poly-cis-dolichyl phosphate + H(+) [RHEA:17377]
Member. Genes: L7LSF4, L7MA78
  3-O-(alpha-D-mannosyl)-L-threonyl-[protein] + UDP-N-acetyl-alpha-D-glucosamine = 3-O-(N-acetyl-beta-D-glucosaminyl-(1->2)-alpha-D-mannosyl)-L-threonyl-[protein] + UDP + H(+) [RHEA:54128]
Member: peptide-O-fucosyltransferase (EC 2.4.1.221). Genes: L7LXH2
  L-threonyl-[protein] + GDP-beta-L-fucose = 3-O-(alpha-L-fucosyl)-L-threonyl-[protein] + GDP + H(+) [RHEA:70491]
  L-seryl-[protein] + GDP-beta-L-fucose = 3-O-(alpha-L-fucosyl)-L-seryl-[protein] + GDP + H(+) [RHEA:63644]
Member: polyprenal reductase (EC 1.3.1.94); 3-oxo-5alpha-steroid 4-dehydrogenase (NADP(+)) (EC 1.3.1.22). Genes: L7M3N6
  a di-trans,poly-cis-dolichal + NADP(+) = a di-trans,poly-cis-polyprenal + NADPH + H(+) [RHEA:80727]
  a 3-oxo-5alpha-steroid + NADP(+) = a 3-oxo-Delta(4)-steroid + NADPH + H(+) [RHEA:54384]
  17beta-hydroxy-5alpha-androstan-3-one + NADP(+) = testosterone + NADPH + H(+) [RHEA:50820]
  androst-4-ene-3,17-dione + NADPH + H(+) = 5alpha-androstan-3,17-dione + NADP(+) [RHEA:50816]
Other members. Genes: L7LS49, L7LSD0, L7LSY6, L7LTI7, L7LTZ5, L7LU98, L7LUN6, L7LVB9, L7LWD4, L7LWN5, L7LXJ0, L7LYU4, L7LZ64, L7M0K8, L7M0W8, L7M1U6, L7M247, L7M2L1, L7M3A3, L7M579, L7M747, L7MA45, L7MDR6, L7MEJ0, L7MEX1, L7MF84, L7MFV2, L7MGL1, L7MH82, L7MHA5, L7MHE9, L7MIF1, L7MII0, L7MIW0, L7MJ23, L7MJ85, L7MJF5, L7MJP9, L7MJW2, L7MJW8, L7MKB6, L7MKU9, L7MLU9, L7MLY2
